A KEGG organism pathway
Organism: Baumannia cicadellinicola Hc (Homalodisca coagulata) (Prokaryotes > Bacteria > other Gammaproteobacteria > Palibaumannia)
The steps and any description are KEGG's general ones. This genome's genes are matched to them by orthology.

[Reaction sequence 1]
1) Sulfate <=> Adenylyl sulfate. ATP + Sulfate <=> Diphosphate + Adenylyl sulfate (R00529, EC 2.7.7.4). Catalysed by sulfate adenylyltransferase subunit 1: cysN (BCI_0213); sulfate adenylyltransferase subunit 2: cysD (BCI_0214).
2) Adenylyl sulfate => 3'-Phosphoadenylyl sulfate. ATP + Adenylyl sulfate <=> ADP + 3'-Phosphoadenylyl sulfate (R00509, EC 2.7.1.25). Catalysed by adenylylsulfate kinase: cysC (BCI_0212).
3) 3'-Phosphoadenylyl sulfate => Sulfite. Thioredoxin + 3'-Phosphoadenylyl sulfate <=> Thioredoxin disulfide + Sulfite + Adenosine 3',5'-bisphosphate (R02021, EC 1.8.4.8). Catalysed by phosphoadenosine phosphosulfate reductase: cysH (BCI_0216).
4) Sulfite <=> Hydrogen sulfide. Hydrogen sulfide + 3 NADP+ + 3 H2O <=> Sulfite + 3 NADPH + 3 H+ (R00858, EC 1.8.1.2). Catalysed by sulfite reductase (NADPH) flavoprotein alpha-component: cysJ (BCI_0218); sulfite reductase (NADPH) hemoprotein beta-component: cysI (BCI_0217).

[Reaction sequence 2]
1) L-Serine => O-Acetyl-L-serine. L-Serine + Acetyl-CoA <=> O-Acetyl-L-serine + CoA (R00586, EC 2.3.1.30). Catalysed by serine O-acetyltransferase: cysE (BCI_0172).
2) O-Acetyl-L-serine + Hydrogen sulfide => L-Cysteine. O-Acetyl-L-serine + Hydrogen sulfide <=> L-Cysteine + Acetate (R00897, EC 2.5.1.47). Catalysed by cysteine synthase: cysK (BCI_0068).

[Further reactions]
  3'-Phosphoadenylyl sulfate => Adenylyl sulfate. 3'-Phosphoadenylyl sulfate + H2O <=> Adenylyl sulfate + Orthophosphate (R00508, EC 3.1.3.7). Catalysed by 3'(2'), 5'-bisphosphate nucleotidase: cysQ (BCI_0570).
  O-Succinyl-L-homoserine + Hydrogen sulfide => Succinate + L-Homocysteine. O-Succinyl-L-homoserine + Hydrogen sulfide <=> L-Homocysteine + Succinate (R01288, EC 2.5.1.48). Catalysed by cystathionine gamma-synthase: metB (BCI_0163).
  L-Homoserine => O-Succinyl-L-homoserine. Succinyl-CoA + L-Homoserine <=> CoA + O-Succinyl-L-homoserine (R01777, EC 2.3.1.46). Catalysed by homoserine O-succinyltransferase/O-acetyltransferase: metA (BCI_0019).

[Other genes on the map]
  BCI_0170: sulfate ABC transporter, sulfate-binding protein [K23163]
  cysT (BCI_0077): sulfate ABC transporter, permease protein CysT [K02046]
  cysW (BCI_0078): sulfate ABC transporter, permease protein CysW [K02047]
  cysA (BCI_0079): sulfate ABC transporter, ATP-binding protein [K02045; EC 7.3.2.3]

This pathway is Sulfur metabolism - Baumannia cicadellinicola Hc (Homalodisca coagulata).
KEGG pathway bci00920
Class: Metabolism > Energy metabolism

[Modules complete in this genome]
  Cysteine biosynthesis, serine => cysteine (M00021)
  Assimilatory sulfate reduction, sulfate => H2S (M00176)
